Carbon fixation in photosynthetic organisms - Metabacillus sp. B2-18
KEGG pathway mebz00710
Organism: Metabacillus sp. B2-18 (Prokaryotes > Bacteria > Bacilli > Metabacillus)
Genes are placed on KEGG's reference pathway by orthology. The organism may not use every step.
Class: Metabolism > Energy metabolism

## CAM (Crassulacean acid metabolism), dark (module M00168, complete in this genome)
Step 1: Phosphoenolpyruvate + CO2 => Oxaloacetate. Orthophosphate + Oxaloacetate <=> H2O + Phosphoenolpyruvate + CO2 (R00345, EC 4.1.1.31). Catalysed by phosphoenolpyruvate carboxylase: ppc (LPC09_06675).
Step 2: Oxaloacetate => (S)-Malate. (S)-Malate + NAD+ <=> Oxaloacetate + NADH + H+ (R00342, EC 1.1.1.37). Catalysed by malate dehydrogenase: mdh (LPC09_18805).

## Reductive pentose phosphate cycle (Calvin cycle) (module M00165, partly present)
Step 1: CO2 + D-Ribulose 1,5-bisphosphate => 3-Phospho-D-glycerate. Reaction R00024. No gene is listed for this step.
Step 2: 3-Phospho-D-glycerate => 3-Phospho-D-glyceroyl phosphate. ATP + 3-Phospho-D-glycerate <=> ADP + 3-Phospho-D-glyceroyl phosphate (R01512, EC 2.7.2.3). Catalysed by phosphoglycerate kinase: LPC09_21730.
Step 3: 3-Phospho-D-glyceroyl phosphate => D-Glyceraldehyde 3-phosphate. D-Glyceraldehyde 3-phosphate + Orthophosphate + NAD+ <=> 3-Phospho-D-glyceroyl phosphate + NADH + H+ (R01061, EC 1.2.1.12, 1.2.1.59). Catalysed by glyceraldehyde 3-phosphate dehydrogenase (phosphorylating): gap (LPC09_21735); glyceraldehyde-3-phosphate dehydrogenase (NAD(P)+) (phosphorylating): LPC09_18755. Alternatively: D-Glyceraldehyde 3-phosphate + Orthophosphate + NADP+ <=> 3-Phospho-D-glyceroyl phosphate + NADPH + H+ (R01063, EC 1.2.1.59). Catalysed by glyceraldehyde-3-phosphate dehydrogenase (NAD(P)+) (phosphorylating): LPC09_18755.
Step 4: D-Glyceraldehyde 3-phosphate <=> Glycerone phosphate (R01015, EC 5.3.1.1). Catalysed by triosephosphate isomerase (TIM): tpiA (LPC09_21725).
Step 5: D-Glyceraldehyde 3-phosphate + Glycerone phosphate => D-Fructose 1,6-bisphosphate. D-Fructose 1,6-bisphosphate <=> Glycerone phosphate + D-Glyceraldehyde 3-phosphate (R01068, EC 4.1.2.13). Catalysed by fructose-bisphosphate aldolase, class II: LPC09_24395.
Step 6: D-Fructose 1,6-bisphosphate => D-Fructose 6-phosphate. D-Fructose 1,6-bisphosphate + H2O <=> D-Fructose 6-phosphate + Orthophosphate (R00762, EC 3.1.3.11). Catalysed by fructose-1,6-bisphosphatase III: fbp (LPC09_14050).
Step 7: D-Fructose 6-phosphate + D-Glyceraldehyde 3-phosphate <=> D-Erythrose 4-phosphate + D-Xylulose 5-phosphate (R01067, EC 2.2.1.1). Catalysed by transketolase: tkt (LPC09_21245).
Step 8: D-Erythrose 4-phosphate + Glycerone phosphate => Sedoheptulose 1,7-bisphosphate. Sedoheptulose 1,7-bisphosphate <=> Glycerone phosphate + D-Erythrose 4-phosphate (R01829, EC 4.1.2.13). Catalysed by fructose-bisphosphate aldolase, class II: LPC09_24395.
Step 9: From the product of step 7: D-Erythrose 4-phosphate + D-Fructose 6-phosphate => Sedoheptulose 7-phosphate + D-Glyceraldehyde 3-phosphate. Sedoheptulose 7-phosphate + D-Glyceraldehyde 3-phosphate <=> D-Erythrose 4-phosphate + D-Fructose 6-phosphate (R08575, EC 2.2.1.2). Catalysed by transaldolase: LPC09_16350.
Step 10: From the product of step 8: Sedoheptulose 1,7-bisphosphate => Sedoheptulose 7-phosphate. Reaction R01845. No gene is listed for this step.
Step 11: Sedoheptulose 7-phosphate + D-Glyceraldehyde 3-phosphate <=> D-Ribose 5-phosphate + D-Xylulose 5-phosphate (R01641, EC 2.2.1.1). Catalysed by transketolase: tkt.
Step 12: D-Ribose 5-phosphate <=> D-Ribulose 5-phosphate (R01056, EC 5.3.1.6). Catalysed by ribose 5-phosphate isomerase B: rpiB (LPC09_24250).
Step 13: From the product of step 11: D-Xylulose 5-phosphate => D-Ribulose 5-phosphate. D-Ribulose 5-phosphate <=> D-Xylulose 5-phosphate (R01529, EC 5.1.3.1). Catalysed by ribulose-phosphate 3-epimerase: rpe (LPC09_09460).
Step 14: D-Ribulose 5-phosphate => D-Ribulose 1,5-bisphosphate. Reaction R01523. No gene is listed for this step.

## Further reactions
* Pyruvate => Phosphoenolpyruvate. ATP + Pyruvate + Orthophosphate <=> AMP + Phosphoenolpyruvate + Diphosphate (R00206, EC 2.7.9.1). Catalysed by pyruvate, orthophosphate dikinase: ppdK (LPC09_05310).
* Oxaloacetate => Phosphoenolpyruvate. ATP + Oxaloacetate <=> ADP + Phosphoenolpyruvate + CO2 (R00341, EC 4.1.1.49). Catalysed by phosphoenolpyruvate carboxykinase (ATP): pckA (LPC09_19435).

## Modules complete in this genome
* CAM (Crassulacean acid metabolism), dark (M00168)
